Chloroalkane and chloroalkene degradation - Chryseobacterium daecheongense
KEGG pathway cdae00625
Organism: Chryseobacterium daecheongense (Prokaryotes > Bacteria > Bacteroidota > Chryseobacterium)
Genes are placed on KEGG's reference pathway by orthology. The organism may not use every step.
Class: Metabolism > Xenobiotics biodegradation and metabolism

Reactions:
Chloroacetaldehyde => Chloroacetic acid. Chloroacetaldehyde + NAD+ + H2O <=> Chloroacetic acid + NADH + H+ (R05286, EC 1.2.1.3). Catalysed by aldehyde dehydrogenase (NAD+): MUU74_10950.
trans-3-Chloroallyl aldehyde => trans-3-Chloroacrylic acid. trans-3-Chloroallyl aldehyde + H2O <=> trans-3-Chloroacrylic acid + 2 H+ (R05237, EC 1.2.1.3). Catalysed by aldehyde dehydrogenase (NAD+): MUU74_10950.
cis-3-Chloroallyl aldehyde => cis-3-Chloroacrylic acid. cis-3-Chloroallyl aldehyde + H2O <=> cis-3-Chloroacrylic acid + 2 H+ (R05238, EC 1.2.1.3). Catalysed by aldehyde dehydrogenase (NAD+): MUU74_10950.

Other genes on the map:
MUU74_15240: HAD family phosphatase
